Organism: Mus musculus (translated from human by orthology)
Evidence: text mining, prediction, high-throughput screens or automatic expansion of pathway diagrams; not curated as such by hand

Text-mined or predicted regulation:
1. Transcription factors without a cited paper, each regulates transcription of [this gene product]: Ar, Ctcf, Egr1, Ets1, Hnf4a, Spi1, Vdr [PAZAR, DoRothEA confidence D]; E2f4 [ARACNe-GTEx, PAZAR, DoRothEA confidence D]; Fos, Znf263 [ENCODE-proximal, PAZAR, DoRothEA confidence D]; Gabpa, Nfya, Nfyb, Sp1 [ENCODE-proximal]; Irf3 [ReMap, DoRothEA confidence D]; Stat1 [HOCOMOCO, JASPAR, PAZAR, DoRothEA confidence C]

Target: Yju2
Identifier: Q9D6J3
Protein name: Splicing factor YJU2